Organism: Miscanthus sinensis
Source: MapMan bin assignment (PLAZA 5.0)

Transcription factor (1):
Misin05G234500

Ubiquitin protein ligase (3):
Misin07G218000, Misin03G190400, Misin13G194300

MapMan bin: External stimuli response > salinity > gibberellin-abscisic acid signalling pathways crosstalk
Identifier: 26.6.2
Parent bin: External stimuli response > salinity
Child terms with annotated genes: External stimuli response > salinity > gibberellin-abscisic acid signalling pathways crosstalk > transcription factor (DELLA) (1); External stimuli response > salinity > gibberellin-abscisic acid signalling pathways crosstalk > ubiquitin protein ligase (XERICO) (3)
